Organism: Pedobacter ginsengisoli. Proteins placed by automatic annotation (unreviewed entries).

Sub-pathway: sulfite from sulfate
Step 2 of 3: adenylyl-sulfate kinase (EC 2.7.1.25). Genes: cysC (CPT03_06605, A0A2D1U3K3)
  adenosine 5'-phosphosulfate + ATP = 3'-phosphoadenylyl sulfate + ADP + H(+) [RHEA:24152]

Pathway: hydrogen sulfide biosynthesis (sulfur metabolism) in Pedobacter ginsengisoli.
